Photosynthesis > photophosphorylation > photosystem II > photosynthetic acclimation > thylakoid grana stacking > regulatory factor (CURT)
Solanum tuberosum, MapMan bin assignment (PLAZA 5.0)

Identifier: 1.1.1.5.4.2
Parent bin: Photosynthesis > photophosphorylation > photosystem II > photosynthetic acclimation > thylakoid grana stacking

Genes assigned to this bin (4):
- LOC102580424 (probable serine/threonine-protein kinase kinX)
- LOC102602283 (protein CURVATURE THYLAKOID 1B, chloroplastic)
- LOC102596366 (protein CURVATURE THYLAKOID 1A, chloroplastic-like)
- LOC102578764 (protein CURVATURE THYLAKOID 1A, chloroplastic-like)
